Pathway: Propanoate metabolism - Streptococcus cristatus
KEGG pathway soi00640
Organism: Streptococcus cristatus (Prokaryotes > Bacteria > Bacilli > Streptococcus)
Genes are placed on KEGG's reference pathway by orthology. The organism may not use every step.
Class: Metabolism > Carbohydrate metabolism

Reactions
- Propanoyl phosphate <=> Propanoyl-CoA. Propanoyl-CoA + Orthophosphate <=> Propanoyl phosphate + CoA (R00921, EC 2.3.1.8). Catalysed by phosphate acetyltransferase: eutD (I872_04720).
- 2-Oxobutanoate <=> Propanoyl-CoA. 2-Oxobutanoate + CoA <=> Propanoyl-CoA + Formate (R06987, EC 2.3.1.54). Catalysed by formate C-acetyltransferase: I872_08820.
- Enzyme N6-(dihydrolipoyl)lysine => Enzyme N6-(lipoyl)lysine. Enzyme N6-(dihydrolipoyl)lysine + NAD+ <=> Enzyme N6-(lipoyl)lysine + NADH + H+ (R07618, EC 1.8.1.4). Catalysed by dihydrolipoyl dehydrogenase: I872_04520.
- Propanoate <=> Propanoyl phosphate. ATP + Propanoate <=> ADP + Propanoyl phosphate (R01353, EC 2.7.2.1). Catalysed by acetate kinase: I872_09715.
- Acetyl-CoA => Malonyl-CoA. ATP + Acetyl-CoA + HCO3- <=> ADP + Orthophosphate + Malonyl-CoA (R00742, EC 6.4.1.2). Catalysed by acetyl-CoA carboxylase, biotin carboxylase subunit: I872_08890; acetyl-CoA carboxylase carboxyl transferase subunit alpha: I872_08880; acetyl-CoA carboxylase carboxyl transferase subunit beta: I872_08885; acetyl-CoA carboxylase biotin carboxyl carrier protein: I872_08900.
- 2-Hydroxybutanoic acid <=> 2-Oxobutanoate. 2-Hydroxybutanoic acid + NAD+ <=> 2-Oxobutanoate + NADH + H+ (R01000, EC 1.1.1.27). Catalysed by L-lactate dehydrogenase: ldh (I872_04835).
